Organism: Actinoplanes digitatis. Proteins placed by automatic annotation (unreviewed entries).

Sub-pathway: acetyl-CoA from acetate
Step 1 of 2: acetate kinase (EC 2.7.2.1). Genes: ackA (BJ971_000626, A0A7W7MN16)
  acetate + ATP = acetyl phosphate + ADP [RHEA:11352]
Step 2 of 2: phosphate acetyltransferase (EC 2.3.1.8). Genes: BJ971_000627 (A0A7W7MML0)
  acetyl-CoA + phosphate = acetyl phosphate + CoA [RHEA:19521]

Pathway: acetyl-CoA biosynthesis (metabolic intermediate biosynthesis) in Actinoplanes digitatis.
